Quorum sensing - Paracoccus tegillarcae
KEGG pathway paro02024
Organism: Paracoccus tegillarcae (Prokaryotes > Bacteria > Alphaproteobacteria > Paracoccus)
The steps and any description are KEGG's general ones. This genome's genes are matched to them by orthology.
Class: Cellular Processes > Cellular community - prokaryotes

Quorum sensing (QS) is a regulatory system that allows bacteria to share information about cell density and adjust gene expression accordingly. All QS bacteria produce and release chemical signal molecules called autoinducers (AIs) that increase in concentration as a function of cell density. The most commonly studied AIs belong to one of the following three categories: acylated homoserine lactones, also referred to as AI-1, used by Gram-negative bacteria; peptide signals, used by Gram-positive bacteria; and AI-2, used by both Gram-negative and Gram-positive bacteria. QS can be divided into at least 4 steps: production of AIs by the bacterial cell; release of AIs, either actively or passively, into the surrounding environment; recognition of AIs by specific receptors; and leading to changes in gene regulation once they exceed a threshold concentration. The processes controlled by QS include virulence, competence, conjugation, antibiotic production, motility, sporulation, and biofilm formation.

Genes:
- CUV01_11140: RNA chaperone Hfq [K03666]
- CUV01_13600: anthranilate synthase component I [K01657; EC 4.1.3.27]
- CUV01_13580: aminodeoxychorismate/anthranilate synthase component II [K01658; EC 4.1.3.27]
- CUV01_08490: hypothetical protein [K12990; EC 2.4.1.-]
- CUV01_08175: 3-deoxy-7-phosphoheptulonate synthase class II [K01626; EC 2.5.1.54]
- CUV01_11345: PhzF family phenazine biosynthesis protein [K06998; EC 5.3.3.17]
- CUV01_03610: LuxR family transcriptional regulator [K07782]
- CUV01_15455: LuxR family transcriptional regulator [K07782]
- CUV01_19155: hypothetical protein [K07782]
- CUV01_06395: LuxR family transcriptional regulator [K18098]
- CUV01_12400: spermidine/putrescine ABC transporter substrate-binding protein [K02055]
- CUV01_12405: spermidine/putrescine ABC transporter substrate-binding protein [K02055]
- CUV01_12410: spermidine/putrescine ABC transporter substrate-binding protein [K02055]
- CUV01_12420: polyamine ABC transporter permease [K02053]
- CUV01_12415: ABC transporter permease [K02054]
- CUV01_12395: spermidine/putrescine ABC transporter ATP-binding protein [K02052]
- CUV01_00470: branched-chain amino acid ABC transporter substrate-binding protein [K01999]
- CUV01_02510: ABC transporter substrate-binding protein [K01999]
- CUV01_04455: ABC transporter permease [K01999]
- CUV01_13065: branched-chain amino acid ABC transporter substrate-binding protein [K01999]
- CUV01_14110: branched-chain amino acid ABC transporter substrate-binding protein [K01999]
- CUV01_00465: branched-chain amino acid ABC transporter permease [K01997]
- CUV01_02505: branched-chain amino acid ABC transporter permease [K01997]
- CUV01_04470: branched-chain amino acid ABC transporter permease [K01997]
- CUV01_13055: branched-chain amino acid ABC transporter permease [K01997]
- CUV01_14090: branched-chain amino acid ABC transporter permease [K01997]
- CUV01_00460: branched-chain amino acid ABC transporter permease [K01998]
- CUV01_02500: branched-chain amino acid ABC transporter permease [K01998]
- CUV01_04460: branched-chain amino acid ABC transporter permease [K01998]
- CUV01_13060: branched-chain amino acid ABC transporter permease [K01998]
- CUV01_14085: branched-chain amino acid ABC transporter permease [K01998]
- CUV01_00455: ABC transporter ATP-binding protein [K01995]
- CUV01_02495: ABC transporter ATP-binding protein [K01995]
- CUV01_04475: ABC transporter ATP-binding protein [K01995]
- CUV01_13045: ABC transporter ATP-binding protein [K01995]
- CUV01_14105: ABC transporter ATP-binding protein [K01995]
- CUV01_00450: ABC transporter ATP-binding protein [K01996]
- CUV01_02490: ABC transporter ATP-binding protein [K01996]
- CUV01_04450: ABC transporter ATP-binding protein [K01996]
- CUV01_13050: ABC transporter ATP-binding protein [K01996]
- CUV01_14100: ABC transporter ATP-binding protein [K01996]
- CUV01_13955: pectate lyase [K01728; EC 4.2.2.2]
- CUV01_04480: long-chain fatty acid--CoA ligase [K01897; EC 6.2.1.3]
- CUV01_05965: long-chain-fatty-acid--CoA ligase [K01897; EC 6.2.1.3]
- CUV01_11065: Fur family transcriptional regulator [K09823]
- ribA (CUV01_08075): GTP cyclohydrolase II [K01497; EC 3.5.4.25]
- ribD (CUV01_16360): bifunctional diaminohydroxyphosphoribosylaminopyrimidine deaminase/5-amino-6-(5-phosphoribosylamino)uracil reductase RibD [K11752; EC 3.5.4.26, 1.1.1.193]
- CUV01_16590: oligopeptide ABC transporter substrate-binding protein OppA [K15580]
- CUV01_16595: oligopeptide ABC transporter permease OppB [K15581]
- CUV01_16600: peptide ABC transporter permease [K15582]
- oppD (CUV01_16605): ABC transporter ATP-binding protein [K15583]
- CUV01_16610: oligopeptide ABC transporter ATP-binding protein OppF [K10823]
- CUV01_05545: peptide ABC transporter [K02035]
- CUV01_05550: peptide ABC transporter [K02035]
- CUV01_05555: peptide ABC transporter [K02035]
- CUV01_07895: peptide ABC transporter substrate-binding protein [K02035]
- CUV01_10820: ABC transporter substrate-binding protein [K02035]
- CUV01_12240: ABC transporter substrate-binding protein [K02035]
- CUV01_14490: ABC transporter substrate-binding protein [K02035]
- CUV01_05350: peptide ABC transporter [K02033]
- CUV01_05560: ABC transporter substrate-binding protein [K02033]
- CUV01_07890: ABC transporter permease [K02033]
- CUV01_10825: peptide ABC transporter permease [K02033]
- CUV01_05355: peptide ABC transporter permease [K02034]
- CUV01_05565: peptide ABC transporter [K02034]
- CUV01_07885: ABC transporter permease [K02034]
- CUV01_10830: D-ala-D-ala transporter subunit [K02034]
- CUV01_05360: microcin ABC transporter ATP-binding protein [K02031]
- CUV01_05540: glutathione ABC transporter ATP-binding protein GsiA [K02031]
- CUV01_07880: ABC transporter ATP-binding protein [K02031]
- CUV01_10835: peptide ABC transporter ATP-binding protein [K02031]
- CUV01_10840: ABC transporter ATP-binding protein [K02032]
- CUV01_03530: membrane protein insertase YidC [K03217]
- CUV01_10090: preprotein translocase subunit SecE [K03073]
- CUV01_11370: preprotein translocase subunit SecG [K03075]
- CUV01_03640: preprotein translocase subunit SecY [K03076]
- yajC (CUV01_11430): preprotein translocase subunit YajC [K03210]
- CUV01_09795: preprotein translocase subunit SecA [K03070; EC 7.4.2.8]
- CUV01_12215: signal recognition particle-docking protein FtsY [K03110]
- CUV01_07215: protein-export chaperone SecB [K03071]
- CUV01_03050: signal recognition particle protein [K03106; EC 3.6.5.4]
